Pathway: Propanoate metabolism - Woronichinia naegeliana
KEGG pathway wna00640
Organism: Woronichinia naegeliana (Prokaryotes > Bacteria > Cyanobacteriota > Woronichinia)
Derived from the reference map by orthology, which does not show that the pathway is active here.
Class: Metabolism > Carbohydrate metabolism

Reactions
* Oxaloacetate + Propanoyl-CoA <=> 2-Methylcitrate. 2-Methylcitrate + CoA <=> Propanoyl-CoA + Oxaloacetate + H2O (R00931, EC 2.3.3.5). Catalysed by 2-methylcitrate synthase: KA717_27740.
* (Z)-But-2-ene-1,2,3-tricarboxylate <=> (2S,3R)-3-Hydroxybutane-1,2,3-tricarboxylate. (2S,3R)-3-Hydroxybutane-1,2,3-tricarboxylate <=> (Z)-But-2-ene-1,2,3-tricarboxylate + H2O (R04425, EC 4.2.1.99). Catalysed by aconitate hydratase 2 / 2-methylisocitrate dehydratase: acnB (KA717_37970).
* Propanoyl-CoA <=> Propionyladenylate. Propionyladenylate + CoA <=> AMP + Propanoyl-CoA (R00926, EC 6.2.1.1). Catalysed by acetyl-CoA synthetase: acs (KA717_07255).
* Propionyladenylate <=> Propanoate. ATP + Propanoate <=> Diphosphate + Propionyladenylate (R01354, EC 6.2.1.1). Catalysed by acetyl-CoA synthetase: acs.
* Enzyme N6-(dihydrolipoyl)lysine => Enzyme N6-(lipoyl)lysine. Enzyme N6-(dihydrolipoyl)lysine + NAD+ <=> Enzyme N6-(lipoyl)lysine + NADH + H+ (R07618, EC 1.8.1.4). Catalysed by dihydrolipoyl dehydrogenase: lpdA (KA717_01605).
* Propanoate <=> Propanoyl phosphate. ATP + Propanoate <=> ADP + Propanoyl phosphate (R01353, EC 2.7.2.1). Catalysed by acetate kinase: KA717_35355.
* Acetyl-CoA => Malonyl-CoA. ATP + Acetyl-CoA + HCO3- <=> ADP + Orthophosphate + Malonyl-CoA (R00742, EC 6.4.1.2). Catalysed by acetyl-CoA carboxylase, biotin carboxylase subunit: accC (KA717_34650); acetyl-CoA carboxylase carboxyl transferase subunit alpha: accA (KA717_00395); acetyl-CoA carboxylase carboxyl transferase subunit beta: accD (KA717_00640); acetyl-CoA carboxylase biotin carboxyl carrier protein: accB (KA717_02520).
* Succinate <=> Succinyl-CoA. ATP + Succinate + CoA <=> ADP + Orthophosphate + Succinyl-CoA (R00405, EC 6.2.1.5). Catalysed by succinyl-CoA synthetase alpha subunit: KA717_36230; succinyl-CoA synthetase beta subunit: KA717_36235.

Compounds on the reference map, across all species
Acetyl-CoA; Succinate; Thiamin diphosphate; Malonyl-CoA; Succinyl-CoA; beta-Alanine; Propanoyl-CoA; 2-Oxobutanoate; Glycerone phosphate; Propanoate; (S)-Lactate; 3-Oxopropanoate; (S)-Lactaldehyde; Propanal; Acrylic acid; Methylglyoxal; Propane-1,2-diol; (S)-Methylmalonyl-CoA; Propynoate; Lactoyl-CoA; Propenoyl-CoA; 3-Hydroxypropanoate; (R)-Methylmalonyl-CoA; Methylmalonate; 2-Methylcitrate; beta-Alanyl-CoA; Propanoyl phosphate; (Z)-But-2-ene-1,2,3-tricarboxylate; (2S,3R)-3-Hydroxybutane-1,2,3-tricarboxylate; Hydroxyacetone; 3-Hydroxypropionyl-CoA; Propane-1-ol; Propionyladenylate; 2-Hydroxybutanoic acid; 3-Oxopropionyl-CoA; (S)-Methylmalonate semialdehyde; Enzyme N6-(lipoyl)lysine; Enzyme N6-(dihydrolipoyl)lysine; 2-(alpha-Hydroxypropyl)thiamine diphosphate; Enzyme N6-(S-propyldihydrolipoyl)lysine; 2-Methyl-trans-aconitate

Related pathways
* Glycolysis / Gluconeogenesis; Citrate cycle (TCA cycle); Glycine, serine and threonine metabolism; Cysteine and methionine metabolism; Valine, leucine and isoleucine degradation; beta-Alanine metabolism; Pyruvate metabolism; C5-Branched dibasic acid metabolism; Pantothenate and CoA biosynthesis
